One subsystem of AGORA2 Desulfomicrobium orale DSM 12838, a genome-scale metabolic model of Desulfomicrobium orale DSM 12838, version 2.01: 8 reactions and 8 genes.

reaction | equation | compartment | EC | gene rule | PMID
4-amino-5-hydroxymethyl-2-methylpyrimidine synthetase | 5-amino-1-(5-phospho-D-ribosyl)imidazole + H2O -> 4-Amino-5-hydroxymethyl-2-methylpyrimidine + glycolaldehyde + 0.5 O2 + phosphate | cytosol | - | AXF15_RS12955 | -
hydroxymethylpyrimidine kinase (ATP) | 4-Amino-5-hydroxymethyl-2-methylpyrimidine + ATP -> 4-Amino-2-methyl-5-phosphomethylpyrimidine + ADP + H+ | cytosol | 2.7.1.49 | AXF15_RS07025 | -
phosphomethylpyrimidine kinase | 4-Amino-2-methyl-5-phosphomethylpyrimidine + ATP -> 2-Methyl-4-amino-5-hydroxymethylpyrimidine diphosphate + ADP | cytosol | 2.7.4.7 | AXF15_RS07025 | -
thiamine-phosphate diphosphorylase | 2-Methyl-4-amino-5-hydroxymethylpyrimidine diphosphate + 4-Methyl-5-(2-phosphoethyl)-thiazole + H+ -> Diphosphate + Thiamin monophosphate | cytosol | 2.5.1.3 | AXF15_RS10045 | -
4-amino-2-methyl-5-phosphomethylpyrimidine synthetase | 5-amino-1-(5-phospho-D-ribosyl)imidazole + H2O + NAD+ -> 4-Amino-2-methyl-5-phosphomethylpyrimidine + 2 Formate + 3 H+ + NADH | cytosol | - | - | -
hydroxyethylthiazole kinase | 4-Methyl-5-(2-hydroxyethyl)-thiazole + ATP -> 4-Methyl-5-(2-phosphoethyl)-thiazole + ADP + H+ | cytosol | 2.7.1.50 | AXF15_RS07030 | -
thiazole phosphate synthesis | ATP + L-cysteine + 1-deoxy-D-xylulose 5-phosphate + L-tyrosine -> 4-Hydroxy-benzyl alcohol + 4-Methyl-5-(2-phosphoethyl)-thiazole + L-alanine + AMP + CO2 + H2O + H+ + Diphosphate | cytosol | - | unknown genes and AXF15_RS10050 and AXF15_RS10780 and unknown gene and AXF15_RS10060 | -
Thiamin Pyrophosphokinase (Ec 2.7.6.2) | ATP + Thiamin -> AMP + H+ + Thiamine diphosphate | cytosol | 2.7.6.2 | AXF15_RS06740 | -

Genes: AXF15_RS12955, AXF15_RS07030, AXF15_RS07025, AXF15_RS10050, AXF15_RS10780, AXF15_RS10060, AXF15_RS06740, AXF15_RS10045

Subsystem: Thiamine metabolism